Organism: Saccharum spontaneum
Source: MapMan bin assignment (PLAZA 5.0)

Ribonuclease activities (32):
Sspon.03G0023100-4D, Sspon.02G0022380-4D, Sspon.02G0022380-3C, Sspon.08G0008930-2C, Sspon.02G0042080-1B, Sspon.04G0016530-4D, Sspon.04G0008340-1A, Sspon.04G0016530-1A, Sspon.03G0023100-3C, Sspon.02G0022380-1A, Sspon.03G0023100-2B, Sspon.03G0006880-4D, Sspon.04G0016530-2B, Sspon.03G0002860-2B, Sspon.04G0027340-2C, Sspon.07G0020110-3C, Sspon.04G0027340-1B, Sspon.02G0022380-2B, Sspon.04G0027340-3D, Sspon.03G0002860-1P, Sspon.07G0019020-1A, Sspon.07G0020110-2B, Sspon.03G0006870-1T, Sspon.03G0023100-1A, Sspon.03G0006930-2C,
Sspon.04G0016530-3C, Sspon.07G0019020-2B, Sspon.03G0002860-1A, Sspon.03G0002860-3C, Sspon.03G0006870-1A, Sspon.03G0006930-1A, Sspon.07G0019020-3D

Plastidial mRNA stabilisation (23):
Sspon.01G0010780-1A Sspon.01G0010780-2C Sspon.05G0004300-1A Sspon.02G0023860-3C Sspon.01G0039800-2C Sspon.02G0023860-4D Sspon.02G0018980-5P Sspon.01G0039800-1P Sspon.05G0004300-1P Sspon.01G0039800-3D Sspon.02G0018980-3P Sspon.01G0010780-3D Sspon.02G0018980-3D Sspon.05G0033200-1C Sspon.01G0039800-1B Sspon.02G0018980-1A Sspon.02G0018980-2C Sspon.05G0004310-1A Sspon.01G0039800-1T Sspon.05G0004300-3D Sspon.02G0023860-2B Sspon.02G0018980-4P Sspon.02G0018980-1P

Modification (169):
Sspon.01G0004190-1A, Sspon.01G0004190-1P, Sspon.01G0004190-2C, Sspon.01G0004190-3D, Sspon.01G0004230-1P, Sspon.01G0004230-2C, Sspon.01G0004230-3D, Sspon.01G0013670-1A, Sspon.01G0015780-1A, Sspon.01G0015780-2B, Sspon.01G0017520-2C, Sspon.01G0017520-3D, Sspon.01G0029530-1A, Sspon.01G0029530-2B, Sspon.01G0029530-3D, Sspon.01G0034710-1B, Sspon.01G0034710-2C, Sspon.01G0034710-3D, Sspon.01G0046980-1B, Sspon.01G0046980-2D, Sspon.01G0047790-1B, Sspon.01G0047790-2D, Sspon.01G0048840-1B, Sspon.01G0048840-1P, Sspon.01G0048840-2P,
Sspon.01G0056840-1C, Sspon.01G0056840-2D, Sspon.02G0000120-1A, Sspon.02G0000120-2D, Sspon.02G0001170-1A, Sspon.02G0001170-1P, Sspon.02G0001170-2D, Sspon.02G0014710-2C, Sspon.02G0018070-1A, Sspon.02G0018070-2B, Sspon.02G0018070-3D, Sspon.02G0020350-1A, Sspon.02G0020350-2B, Sspon.02G0020350-3C, Sspon.02G0020350-4D, Sspon.02G0023120-2C, Sspon.02G0023260-2C, Sspon.02G0027500-1A, Sspon.02G0027500-2B, Sspon.02G0027500-3C, Sspon.02G0027500-4D, Sspon.02G0037020-1B, Sspon.02G0040920-1B, Sspon.02G0052810-1C, Sspon.02G0052810-2D,
Sspon.03G0002760-1A, Sspon.03G0002760-2C, Sspon.03G0002760-3D, Sspon.03G0003890-1A, Sspon.03G0003890-2B, Sspon.03G0011650-1A, Sspon.03G0011650-2B, Sspon.03G0011650-3C, Sspon.03G0013220-1A, Sspon.03G0013220-2C, Sspon.03G0015680-1A, Sspon.03G0015680-2C, Sspon.03G0016300-1A, Sspon.03G0016300-1P, Sspon.03G0016300-2C, Sspon.03G0016300-3D, Sspon.03G0016790-1A, Sspon.03G0023080-1A, Sspon.03G0023080-2B, Sspon.03G0023080-3C, Sspon.03G0023080-3P, Sspon.03G0023080-4P, Sspon.03G0027060-1B, Sspon.03G0027060-2C, Sspon.03G0027070-1B,
Sspon.03G0028260-1P, Sspon.03G0028260-2C, Sspon.03G0030040-1B, Sspon.03G0030040-1P, Sspon.03G0030040-2C, Sspon.03G0033220-1B, Sspon.03G0036450-3D, Sspon.03G0037970-1C, Sspon.03G0038660-1C, Sspon.03G0038660-2D, Sspon.03G0045520-1D, Sspon.04G0002570-1A, Sspon.04G0002570-2B, Sspon.04G0002570-3D, Sspon.04G0004300-1P, Sspon.04G0004300-2D, Sspon.04G0018760-1A, Sspon.04G0018760-2B, Sspon.04G0018760-3C, Sspon.04G0018760-4D, Sspon.05G0002720-1A, Sspon.05G0002720-2B, Sspon.05G0002720-3C, Sspon.05G0002720-4D, Sspon.05G0006870-1A,
Sspon.05G0006870-2B, Sspon.05G0006870-3D, Sspon.05G0007110-1A, Sspon.05G0007110-2B, Sspon.05G0007110-4D, Sspon.05G0009410-1P, Sspon.05G0009410-2B, Sspon.05G0009410-3C, Sspon.05G0011040-1A, Sspon.05G0011040-2C, Sspon.05G0016210-1A, Sspon.05G0016210-3C, Sspon.05G0023390-1B, Sspon.05G0023390-2C, Sspon.05G0023430-1B, Sspon.05G0023430-1P, Sspon.05G0023430-2D, Sspon.05G0032860-1C, Sspon.06G0001810-1A, Sspon.06G0003820-1A, Sspon.06G0003820-1P, Sspon.06G0003820-2B, Sspon.06G0006610-1A, Sspon.06G0006610-2B, Sspon.06G0006610-3C,
Sspon.06G0006610-4D, Sspon.06G0011700-1A, Sspon.06G0011700-1P, Sspon.06G0011700-2B, Sspon.06G0011700-3C, Sspon.06G0011700-4D, Sspon.06G0011710-1A, Sspon.06G0011710-1P, Sspon.06G0011710-2B, Sspon.06G0011710-3C, Sspon.06G0011710-4D, Sspon.06G0012890-1A, Sspon.06G0012890-2B, Sspon.06G0012890-3C, Sspon.06G0012890-4D, Sspon.06G0014610-1A, Sspon.06G0014610-1T, Sspon.06G0014610-2B, Sspon.07G0000420-1A, Sspon.07G0000420-2B, Sspon.07G0000420-3C, Sspon.07G0000420-4D, Sspon.07G0001600-1A, Sspon.07G0001600-2B, Sspon.07G0001600-3C,
Sspon.07G0001600-4D, Sspon.07G0008080-1A, Sspon.07G0008080-2C, Sspon.07G0008080-3D, Sspon.07G0018020-1P, Sspon.07G0018020-2B, Sspon.07G0018020-3C, Sspon.07G0018020-4D, Sspon.07G0019010-3D, Sspon.07G0023660-1B, Sspon.07G0023660-2C, Sspon.08G0011160-2B, Sspon.08G0011160-4D, Sspon.08G0016880-1A, Sspon.08G0016880-2B, Sspon.08G0026910-1C, Sspon.08G0026910-1P, Sspon.08G0026910-2D, Sspon.08G0027570-2D

Pre-mRNA splicing (81):
Sspon.01G0009720-1A, Sspon.08G0004450-1P, Sspon.07G0032800-2D, Sspon.01G0031650-1A, Sspon.07G0021450-1B, Sspon.04G0002080-2B, Sspon.06G0016310-1A, Sspon.02G0019360-3C, Sspon.03G0030200-2C, Sspon.02G0035940-2D, Sspon.04G0023610-3D, Sspon.08G0025100-2D, Sspon.03G0015050-1A, Sspon.03G0021830-1P, Sspon.06G0016310-2B, Sspon.04G0002080-3C, Sspon.03G0015050-3C, Sspon.01G0031650-3D, Sspon.01G0003590-3C, Sspon.02G0031000-1A, Sspon.03G0021830-1A, Sspon.06G0028310-2D, Sspon.02G0026770-4D, Sspon.02G0019360-4D, Sspon.03G0015050-2B,
Sspon.01G0045150-1B, Sspon.02G0026770-2B, Sspon.04G0005530-3C, Sspon.04G0003890-2B, Sspon.02G0026770-1A, Sspon.02G0019360-2B, Sspon.03G0030200-2P, Sspon.06G0028310-1P, Sspon.02G0035940-1B, Sspon.07G0021450-3D, Sspon.04G0016850-2B, Sspon.01G0003590-1P, Sspon.01G0003590-4D, Sspon.04G0005530-2B, Sspon.06G0016310-3C, Sspon.01G0031650-2B, Sspon.03G0030200-1B, Sspon.07G0021450-2C, Sspon.04G0025150-2C, Sspon.07G0002860-2B, Sspon.05G0009680-4D, Sspon.04G0023610-1B, Sspon.02G0031000-3D, Sspon.06G0009980-1A, Sspon.08G0018020-1B,
Sspon.07G0021450-1P, Sspon.02G0031000-2B, Sspon.06G0030310-2D, Sspon.04G0002080-1A, Sspon.07G0032800-1C, Sspon.03G0021830-2D, Sspon.02G0009340-1A, Sspon.01G0031650-1P, Sspon.07G0002860-3D, Sspon.04G0025150-1B, Sspon.03G0008510-1A, Sspon.04G0013670-1A, Sspon.06G0030310-1C, Sspon.04G0023610-1T, Sspon.07G0013320-3C, Sspon.04G0003640-2C, Sspon.03G0030200-1P, Sspon.03G0008510-2C, Sspon.04G0003640-1A, Sspon.07G0013320-1A, Sspon.04G0013670-1T, Sspon.04G0027490-1B, Sspon.06G0028310-1C, Sspon.04G0016850-4D, Sspon.04G0005530-1A,
Sspon.01G0003590-1A, Sspon.08G0025100-1C, Sspon.06G0016310-4D, Sspon.02G0009340-2D, Sspon.04G0016850-3C, Sspon.02G0026770-3C

Post-transcriptional gene expression regulation (34):
Sspon.01G0008300-4D, Sspon.02G0005770-3C, Sspon.02G0004260-2B, Sspon.01G0008300-1T, Sspon.02G0005770-4D, Sspon.01G0008300-2B, Sspon.01G0040710-2C, Sspon.01G0036100-1P, Sspon.03G0012140-2B, Sspon.03G0031660-2C, Sspon.03G0031660-1P, Sspon.08G0019210-1P, Sspon.03G0031660-1B, Sspon.08G0019210-2D, Sspon.06G0009720-1A, Sspon.03G0031660-3D, Sspon.08G0019210-1B, Sspon.03G0012140-1A, Sspon.03G0012140-3C, Sspon.06G0009720-4D, Sspon.01G0008300-1A, Sspon.01G0036100-1B, Sspon.01G0040710-1B, Sspon.02G0005770-2B, Sspon.01G0036100-2D,
Sspon.07G0003300-1A, Sspon.02G0005770-1A, Sspon.02G0004260-1A, Sspon.06G0009720-1T, Sspon.03G0041330-1C, Sspon.01G0008300-3C, Sspon.06G0009720-3C, Sspon.07G0003300-2B, Sspon.07G0035440-1D

MapMan bin: RNA processing > organelle machinery
Identifier: 16.11
Parent bin: RNA processing
Child terms with annotated genes: RNA processing > organelle machinery > ribonuclease activities (32); RNA processing > organelle machinery > plastidial mRNA stabilisation (23); RNA processing > organelle machinery > RNA modification (169); RNA processing > organelle machinery > pre-mRNA splicing (81); RNA processing > organelle machinery > post-transcriptional gene expression regulation (34)
